Organism: Cucumis sativus
Source: MapMan bin assignment (MapMan store resource 536)

Genes assigned to this bin (3):
- csav3_1g001190
- csav3_6g009890
- csav3_7g002280

MapMan bin: Chromatin organisation > post-translational histone modification > histone acetylation > HD1-type histone deacetylase family > class-I histone deacetylase activities > SNL-HDA19 histone deacetylase complex > deacetylase component HDA19
Identifier: 12.3.2.3.1.2.1
Parent bin: Chromatin organisation > post-translational histone modification > histone acetylation > HD1-type histone deacetylase family > class-I histone deacetylase activities > SNL-HDA19 histone deacetylase complex
